Organism: Amycolatopsis decaplanina DSM 44594. Proteins placed by automatic annotation (unreviewed entries).

Member: apolipoprotein N-acyltransferase (EC 2.3.1.269). Genes: lnt (H074_32864, M2YUJ5)
  N-terminal S-1,2-diacyl-sn-glyceryl-L-cysteinyl-[lipoprotein] + a glycerophospholipid = N-acyl-S-1,2-diacyl-sn-glyceryl-L-cysteinyl-[lipoprotein] + a 2-acyl-sn-glycero-3-phospholipid + H(+) [RHEA:48228]

Pathway: lipoprotein biosynthesis (N-acyl transfer) (protein modification) in Amycolatopsis decaplanina DSM 44594.
